Pathway: Virion - Adenovirus - Mandrillus leucophaeus (drill)
KEGG pathway mleu03267
Organism: Mandrillus leucophaeus (drill) (Eukaryotes > Animals > Mammals > Primates)
Projected from a reference pathway through KEGG orthologs, so not all of it need apply to this organism.
Class: Genetic Information Processing > Information processing in viruses

Genes
- CD46 (105536435): membrane cofactor protein isoform X1 [K04007]
- CD80 (105544626): T-lymphocyte activation antigen CD80 [K05412]
- CD86 (105533201): T-lymphocyte activation antigen CD86 isoform X1 [K05413]
- CXADR (105543114): coxsackievirus and adenovirus receptor [K06788]
